Organism: Aquipluma nitroreducens. Proteins placed by automatic annotation (unreviewed entries).

Sub-pathway: D-glyceraldehyde 3-phosphate and beta-D-fructose 6-phosphate from D-ribose 5-phosphate and D-xylulose 5-phosphate (non-oxidative stage)
Step 2 of 3: transaldolase (EC 2.2.1.2). Genes: tal (AQPE_4326, A0A5K7SF72)
  D-sedoheptulose 7-phosphate + D-glyceraldehyde 3-phosphate = D-erythrose 4-phosphate + beta-D-fructose 6-phosphate [RHEA:17053]

Sub-pathway: D-ribulose 5-phosphate from D-glucose 6-phosphate (oxidative stage)
Step 1 of 3: glucose-6-phosphate dehydrogenase (NADP(+)) (EC 1.1.1.49); glucose-6-phosphate dehydrogenase [NAD(P)(+)] (EC 1.1.1.363). Genes: zwf (AQPE_3246, A0A5K7SBX3)
  D-glucose 6-phosphate + NADP(+) = 6-phospho-D-glucono-1,5-lactone + NADPH + H(+) [RHEA:15841]
Step 2 of 3: 6-phosphogluconolactonase (EC 3.1.1.31). Genes: pgl (AQPE_3245, A0A5K7SBX5)
  6-phospho-D-glucono-1,5-lactone + H2O = 6-phospho-D-gluconate + H(+) [RHEA:12556]
Step 3 of 3: phosphogluconate dehydrogenase (NADP(+)-dependent, decarboxylating) (EC 1.1.1.44). Genes: AQPE_3848 (A0A5K7SDL7)
  6-phospho-D-gluconate + NADP(+) = D-ribulose 5-phosphate + CO2 + NADPH [RHEA:10116]

Pathway: pentose phosphate pathway (carbohydrate degradation) in Aquipluma nitroreducens.
